FMN biosynthesis in Hordeum vulgare subsp. vulgare

Class: Cofactor biosynthesis. Proteins placed by automatic annotation (unreviewed entries).

Other members. Genes: F2DRD7, LOC123430407 (A0A8I6X203), LOC123444449 (A0A8I6X828)
